Pathway: Lipoic acid metabolism - Paenimyroides ceti
KEGG pathway pcet00785
Organism: Paenimyroides ceti (Prokaryotes > Bacteria > Bacteroidota > Paenimyroides)
Projected from a reference pathway through KEGG orthologs, so not all of it need apply to this organism.
Only part of this genome's gene assignments is listed here.
Class: Metabolism > Metabolism of cofactors and vitamins

## Glycine cleavage system (module M00621, partly present)
1) Glycine + Lipoylprotein => [Protein]-S8-aminomethyldihydrolipoyllysine + CO2. Reaction R03425.
2) [Protein]-S8-aminomethyldihydrolipoyllysine + Tetrahydrofolate <=> Dihydrolipoylprotein + 5,10-Methylenetetrahydrofolate + Ammonia (R04125, EC 2.1.2.10). Catalysed by glycine cleavage system T protein (aminomethyltransferase): gcvT (ACKVMI_14320).
3) Dihydrolipoylprotein <=> Lipoylprotein. Dihydrolipoylprotein + NAD+ <=> Lipoylprotein + NADH + H+ (R03815, EC 1.8.1.4). Catalysed by dihydrolipoyl dehydrogenase: lpdA (ACKVMI_00475), lpdA (ACKVMI_06265).
4) From the substrate of step 2: Glycine + Tetrahydrofolate => Ammonia + 5,10-Methylenetetrahydrofolate. Glycine + Tetrahydrofolate + NAD+ <=> 5,10-Methylenetetrahydrofolate + Ammonia + CO2 + NADH + H+ (R01221, EC 1.4.1.27). Catalysed by dihydrolipoyl dehydrogenase: lpdA; glycine cleavage system T protein (aminomethyltransferase): gcvT.

## Further reactions
Pyruvate + Thiamin diphosphate => 2-(alpha-Hydroxyethyl)thiamine diphosphate. Pyruvate + Thiamin diphosphate <=> 2-(alpha-Hydroxyethyl)thiamine diphosphate + CO2 (R00014, EC 1.2.4.1). Catalysed by pyruvate dehydrogenase E1 component subunit alpha: pdhA (ACKVMI_08420).
2-(alpha-Hydroxyethyl)thiamine diphosphate + Enzyme N6-(lipoyl)lysine <=> [Dihydrolipoyllysine-residue acetyltransferase] S-acetyldihydrolipoyllysine + Thiamin diphosphate (R03270, EC 1.2.4.1). Catalysed by pyruvate dehydrogenase E1 component subunit alpha: pdhA.
Enzyme N6-(dihydrolipoyl)lysine <=> Enzyme N6-(lipoyl)lysine. Enzyme N6-(dihydrolipoyl)lysine + NAD+ <=> Enzyme N6-(lipoyl)lysine + NADH + H+ (R07618, EC 1.8.1.4). Catalysed by dihydrolipoyl dehydrogenase: lpdA.
[Dihydrolipoyllysine-residue succinyltransferase] S-glutaryldihydrolipoyllysine => Enzyme N6-(dihydrolipoyl)lysine + Glutaryl-CoA. Glutaryl-CoA + Enzyme N6-(dihydrolipoyl)lysine <=> CoA + [Dihydrolipoyllysine-residue succinyltransferase] S-glutaryldihydrolipoyllysine (R02571, EC 2.3.1.61). Catalysed by 2-oxoglutarate dehydrogenase E2 component (dihydrolipoamide succinyltransferase): odhB (ACKVMI_08100).
[Dihydrolipoyllysine-residue succinyltransferase] S-succinyldihydrolipoyllysine => Succinyl-CoA + Enzyme N6-(dihydrolipoyl)lysine. Succinyl-CoA + Enzyme N6-(dihydrolipoyl)lysine <=> CoA + [Dihydrolipoyllysine-residue succinyltransferase] S-succinyldihydrolipoyllysine (R02570, EC 2.3.1.61). Catalysed by 2-oxoglutarate dehydrogenase E2 component (dihydrolipoamide succinyltransferase): odhB.
